Isoleucine, leucine, valine biosynthesis in Listeria innocua Clip11262

Genome GCF_000195795.1 (Bacilli); 10 of 11 orthologous groups present.

- IlvA, Threonine deaminase (COG1171; EC 4.3.1.19): LIN_RS10785 (WP_010991750.1, 422 aa)
  L-threonine = 2-oxobutanoate + NH4(+)
- IlvB, Acetolactate synthase large subunit (COG0028; EC 2.2.1.6): LIN_RS03755 (WP_010990572.1, 576 aa), LIN_RS10750 (WP_010991745.1, 573 aa), LIN_RS10865 (WP_003769540.1, 564 aa)
  2 pyruvate + H(+) = (2S)-2-acetolactate + CO2
- IlvH, Acetolactate synthase small subunit (COG0440; EC 2.2.1.6): LIN_RS10755 (WP_003723150.1, 163 aa)
  2 pyruvate + H(+) = (2S)-2-acetolactate + CO2
- IlvC, Ketol-acid reductoisomerase (COG0059; EC 1.1.1.86): LIN_RS10760 (WP_003727977.1, 331 aa)
  (1) (2R)-2,3-dihydroxy-3-methylbutanoate + NADP(+) = (2S)-2-acetolactate + NADPH + H(+). (2) (2R,3R)-2,3-dihydroxy-3-methylpentanoate + NADP(+) = (S)-2-ethyl-2-hydroxy-3-oxobutanoate + NADPH + H(+)
- IlvD, Dihydroxyacid dehydratase (COG0129; EC 4.2.1.9): LIN_RS10745 (WP_003769508.1, 564 aa)
  (2R)-2,3-dihydroxy-3-methylbutanoate = 3-methyl-2-oxobutanoate + H2O
- LeuA, Isopropylmalate synthase (COG0119; EC 2.3.3.13): LIN_RS10765 (WP_010991746.1, 512 aa)
  3-methyl-2-oxobutanoate + acetyl-CoA + H2O = (2S)-2-isopropylmalate + CoA + H(+)
- LeuC, 3-isopropylmalate dehydratase large subunit (COG0065; EC 4.2.1.33): LIN_RS10775 (WP_010991748.1, 462 aa)
  (2R,3S)-3-isopropylmalate = (2S)-2-isopropylmalate
- LeuD, 3-isopropylmalate dehydratase small subunit (COG0066; EC 4.2.1.33): LIN_RS10780 (WP_010991749.1, 193 aa)
  (2R,3S)-3-isopropylmalate = (2S)-2-isopropylmalate
- IlvE, Branched-chain amino acid aminotransferase (COG0115; EC 2.6.1.42): LIN_RS04995 (WP_003761476.1, 339 aa), LIN_RS08445 (WP_003762500.1, 289 aa), LIN_RS14985 (WP_010991431.1, 568 aa)
  L-leucine + 2-oxoglutarate = 4-methyl-2-oxopentanoate + L-glutamate
- AspB, Alanine aminotransferase (COG0436; EC 2.6.1.2): LIN_RS01665 (WP_010990324.1, 393 aa), LIN_RS05135 (WP_010990715.1, 381 aa), LIN_RS10350 (WP_010991704.1, 393 aa), LIN_RS12105 (WP_033533890.1, 382 aa)
  L-alanine + 2-oxoglutarate = pyruvate + L-glutamate
Not found in this genome: TyrB (COG1448)
